Lipoprotein biosynthesis (signal peptide cleavage) in Tepidimonas aquatica

Class: Protein modification. Proteins placed by automatic annotation (unreviewed entries).

Other members. Genes: lspA (Taqua_00065, A0A554WWC5)
